A KEGG organism pathway
Organism: Piliocolobus tephrosceles (Ugandan red Colobus) (Eukaryotes > Animals > Mammals > Primates)
The steps and any description are KEGG's general ones. This genome's genes are matched to them by orthology.

Interactions and regulation (reference wiring, genes placed by orthology)
- TRAK2 binds GABRA5 group (GABRA5, GABRA3, GABRA6, GABRA1, GABRA2, GABRA4, GABRB3, GABRB2, GABRB1, GABRD, GABRE, GABRG3, GABRG1, GABRG2, GABRP, GABRQ).
- GABRA5 group binds 113219688 [PLCL1].
- GABRA5 group binds HAP1.
- GABARAP group (GABARAP, GABARAPL1, GABARAPL2, 111528653 [GABARAP], 111550541 [GABARAP]) binds GABRA5 group.
- GABRA5 group binds 111528376 [NSF].
- 4-Aminobutanoate activates GABBR1/GABBR2, GABRA5 group and GABRR1/GABRR2/GABRR3.
- GABBR1/GABBR2 activates GNAI1 group (GNAI1, GNAI2, GNAI3, GNAO1, GNB1, GNB2, GNB3, GNB4, GNB5, GNG2, GNG3, GNG4, GNG5, GNG7, GNG10, GNG12, GNG13, GNGT2, 111551379 [GNG11], 111552373 [GNG11]).
- GNAI1 group inhibits ADCY2 group (ADCY2, ADCY3, ADCY4, ADCY5, ADCY6, ADCY7, ADCY8, ADCY9) and CACNA1A/CACNA1B.
- ADCY2 group activates 3',5'-Cyclic AMP.
- 3',5'-Cyclic AMP activates PRKACA/PRKACB/PRKACG.
- GABRA5 group binds GPHN.
- GNAI1 group activates KCNJ6.
- GNAI1 group inhibits CACNA1A group (CACNA1A, CACNA1B, CACNA1C, CACNA1D, CACNA1S).

Genes
- 111541840: glutaminase liver isoform, mitochondrial-like [K01425; EC 3.5.1.2]
- GLS (111546355): glutaminase kidney isoform, mitochondrial isoform X1 [K01425; EC 3.5.1.2]
- GAD2 (111528168): glutamate decarboxylase 2 [K01580; EC 4.1.1.15]
- GLUL (111536959): glutamine synthetase [K01915; EC 6.3.1.2]
- PRKCA (111542503): protein kinase C alpha type isoform X1 [K02677; EC 2.7.11.13]
- CACNA1A (111523866): voltage-dependent P/Q-type calcium channel subunit alpha-1A isoform X1 [K04344]
- PRKACA (111523821): LOW QUALITY PROTEIN: cAMP-dependent protein kinase catalytic subunit alpha [K04345; EC 2.7.11.11]
- PRKACB (111540404): cAMP-dependent protein kinase catalytic subunit beta isoform X1 [K04345; EC 2.7.11.11]
- PRKACG (111543418): cAMP-dependent protein kinase catalytic subunit gamma isoform X1 [K04345; EC 2.7.11.11]
- GNG12 (111541090): guanine nucleotide-binding protein G(I)/G(S)/G(O) subunit gamma-12 [K04347]
- GNAO1 (111541259): guanine nucleotide-binding protein G(o) subunit alpha isoform X1 [K04534]
- GNB1 (111544570): guanine nucleotide-binding protein G(I)/G(S)/G(T) subunit beta-1 [K04536]
- GNB2 (111530203): guanine nucleotide-binding protein G(I)/G(S)/G(T) subunit beta-2 [K04537]
- GNB4 (111521415): guanine nucleotide-binding protein subunit beta-4 [K04538]
- GNB5 (111552767): guanine nucleotide-binding protein subunit beta-5 isoform X1 [K04539]
- GNG3 (111522414): guanine nucleotide-binding protein G(I)/G(S)/G(O) subunit gamma-3 [K04540]
- GNG4 (113224997): guanine nucleotide-binding protein G(I)/G(S)/G(O) subunit gamma-4 [K04541]
- GNG5 (111540329): guanine nucleotide-binding protein G(I)/G(S)/G(O) subunit gamma-5 [K04542]
- GNG7 (111534550): guanine nucleotide-binding protein G(I)/G(S)/G(O) subunit gamma-7 [K04543]
- GNG10 (111535694): guanine nucleotide-binding protein G(I)/G(S)/G(O) subunit gamma-10 [K04545]
- 111551379: guanine nucleotide-binding protein G(I)/G(S)/G(O) subunit gamma-11 [K04546]
- 111552373: guanine nucleotide-binding protein G(I)/G(S)/G(O) subunit gamma-11 [K04546]
- GNG13 (111524122): guanine nucleotide-binding protein G(I)/G(S)/G(O) subunit gamma-13 [K04547]
- GNGT2 (111537549): guanine nucleotide-binding protein G(I)/G(S)/G(O) subunit gamma-T2 [K04549]
- GABBR1 (111525923): gamma-aminobutyric acid type B receptor [K04615]
- GABBR2 (111536524): gamma-aminobutyric acid type B receptor [K04615]
- GNAI1 (111552452): guanine nucleotide-binding protein G(i) subunit alpha-1 [K04630]
- GNAI2 (111555442): guanine nucleotide-binding protein G(i) subunit alpha-2 [K04630]
- GNAI3 (111556065): guanine nucleotide-binding protein G(i) subunit alpha [K04630]
- HAP1 (111537699): LOW QUALITY PROTEIN: huntingtin-associated protein 1 [K04647]
- CACNA1B (111553106): voltage-dependent N-type calcium channel subunit alpha-1B isoform X1 [K04849]
- CACNA1C (111520328): voltage-dependent L-type calcium channel subunit alpha-1C [K04850]
- CACNA1D (111524370): voltage-dependent L-type calcium channel subunit alpha-1D isoform X1 [K04851]
- CACNA1S (111550963): voltage-dependent L-type calcium channel subunit alpha-1S [K04857]
- KCNJ6 (111524327): G protein-activated inward rectifier potassium channel 2 [K05000]
- SLC6A1 (111546896): solute carrier family 6 (neurotransmitter transporter, GABA) member 1 [K05034]
- SLC6A11 (111546924): solute carrier family 6 (neurotransmitter transporter, GABA) member 11 [K05044]
- 111520309: solute carrier family 6 (neurotransmitter transporter, betaine/GABA) member 12 [K05045]
- SLC6A13 (111520311): solute carrier family 6 (neurotransmitter transporter, GABA) member 13 [K05046]
- GABRA5 (111525116): gamma-aminobutyric acid receptor subunit alpha-5 [K05175]
- GABRA3 (111536014): gamma-aminobutyric acid receptor subunit alpha-3 [K05175]
- GABRA6 (111547128): gamma-aminobutyric acid receptor subunit alpha-6 isoform X2 [K05175]
- GABRA1 (111547189): gamma-aminobutyric acid receptor subunit alpha-1 [K05175]
- GABRA2 (111550846): gamma-aminobutyric acid receptor subunit alpha-2 isoform X1 [K05175]
- GABRA4 (111550897): gamma-aminobutyric acid receptor subunit alpha-4 isoform X1 [K05175]
- GABRB3 (111525125): gamma-aminobutyric acid receptor subunit beta-3 [K05181]
- GABRB2 (111547132): gamma-aminobutyric acid receptor subunit beta-2 isoform X1 [K05181]
- GABRB1 (111550895): gamma-aminobutyric acid receptor subunit beta-1 isoform X1 [K05181]
- GABRD (111544667): gamma-aminobutyric acid receptor subunit delta [K05184]
- GABRE (111536006): gamma-aminobutyric acid receptor subunit epsilon [K05185]
- GABRG3 (111525119): gamma-aminobutyric acid receptor subunit gamma-3 [K05186]
- GABRG1 (111530941): gamma-aminobutyric acid receptor subunit gamma-1 isoform X1 [K05186]
- GABRG2 (111547190): gamma-aminobutyric acid receptor subunit gamma-2 isoform X1 [K05186]
- GABRP (111547129): gamma-aminobutyric acid receptor subunit pi [K05189]
- GABRR1 (111538073): gamma-aminobutyric acid receptor subunit rho-1 isoform X1 [K05190]
- GABRR2 (111538074): gamma-aminobutyric acid receptor subunit rho-2 [K05190]
- GABRR3 (111545154): gamma-aminobutyric acid receptor subunit rho-3 [K05190]
- GABRQ (111536002): gamma-aminobutyric acid receptor subunit theta [K05192]
- SRC (111553268): proto-oncogene tyrosine-protein kinase Src [K05704; EC 2.7.10.2]
- 111528376: vesicle-fusing ATPase isoform X1 [K06027; EC 3.6.4.6]
- GNB3 (111555925): guanine nucleotide-binding protein G(I)/G(S)/G(T) subunit beta-3 [K07825]
- GNG2 (111549428): guanine nucleotide-binding protein G(I)/G(S)/G(O) subunit gamma-2 [K07826]
- ADCY2 (111546755): adenylate cyclase type 2 [K08042; EC 4.6.1.1]
- ADCY3 (111554419): adenylate cyclase type 3 isoform X1 [K08043; EC 4.6.1.1]
- ADCY4 (111552878): adenylate cyclase type 4 isoform X1 [K08044; EC 4.6.1.1]
- ADCY5 (111544335): adenylate cyclase type 5 [K08045; EC 4.6.1.1]
- ADCY6 (111542054): adenylate cyclase type 6 isoform X1 [K08046; EC 4.6.1.1]
- ADCY7 (111541238): adenylate cyclase type 7 isoform X1 [K08047; EC 4.6.1.1]
- ADCY8 (111549769): adenylate cyclase type 8 isoform X1 [K08048; EC 4.6.1.1]
- ADCY9 (111551667): adenylate cyclase type 9 isoform X1 [K08049; EC 4.6.1.1]
- GABARAP (111521290): GABA(A) receptor-associated protein [K08341]
- GABARAPL1 (111528485): GABA(A) receptor-associated protein [K08341]
- 111528653: GABA(A) receptor-associated protein [K08341]
- 111550541: GABA(A) receptor-associated protein [K08341]
- GABARAPL2 (111552513): GABA(A) receptor-associated protein [K08341]
- ABAT (111551719): 4-aminobutyrate aminotransferase, mitochondrial [K13524; EC 2.6.1.19, 2.6.1.22]
- SLC38A3 (111555504): solute carrier family 38 (sodium-coupled neutral amino acid transporter), member 3 [K13576]
- SLC38A2 (111555304): solute carrier family 38 (sodium-coupled neutral amino acid transporter), member 2 [K14207]
- SLC38A1 (111555276): solute carrier family 38 (sodium-coupled neutral amino acid transporter), member 1 [K14990]
- SLC38A5 (111533921): solute carrier family 38 (sodium-coupled neutral amino acid transporter), member 5 [K14992]
- SLC32A1 (111553305): solute carrier family 32 (vesicular inhibitory amino acid transporter) [K15015]
- TRAK2 (111547223): trafficking kinesin-binding protein 2 [K15374]
- 113219688: inactive phospholipase C-like protein 1 [K15375]
- GPHN (111554893): gephyrin [K15376; EC 2.10.1.1, 2.7.7.75]
- PRKCB (111524197): protein kinase C beta type isoform X1 [K19662; EC 2.7.11.13]
- PRKCG (111530493): protein kinase C gamma type isoform X1 [K19663; EC 2.7.11.13]
- SLC12A5 (111530011): solute carrier family 12 (potassium/chloride transporter), member 5 [K23967]

The pathway described above: GABAergic synapse - Piliocolobus tephrosceles (Ugandan red Colobus)
KEGG pathway pteh04727
Class: Organismal Systems > Nervous system
